Organism: Phyllostachys edulis
Source: MapMan bin assignment (PLAZA 5.0)

Genes assigned to this bin (9):
PH02Gene04755, PH02Gene30109, PH02Gene33692, PH02Gene34709, PH02Gene35474, PH02Gene42204, PH02Gene43614, PH02Gene49898, PH02Gene51316

MapMan bin: Protein modification > phosphorylation > protein serine/threonine phosphatase superfamily > PPP Fe-Zn-dependent phosphatase families > PP2A-class  phosphatase complexes > regulatory component B2
Identifier: 18.4.25.1.2.4
Parent bin: Protein modification > phosphorylation > protein serine/threonine phosphatase superfamily > PPP Fe-Zn-dependent phosphatase families > PP2A-class  phosphatase complexes
